L-cysteine biosynthesis in Flavobacterium sinopsychrotolerans

Class: Amino-acid biosynthesis. Proteins placed by automatic annotation (unreviewed entries).

Sub-pathway: L-cysteine from L-serine
Step 2 of 2: cysteine synthase (EC 2.5.1.47). Genes: SAMN04487942_2653 (A0A1H8PDU2)
  O-acetyl-L-serine + hydrogen sulfide = L-cysteine + acetate [RHEA:14829]
